Sulfur metabolism in Anaerostipes hadrus ERR1022422
Subsystem of AGORA2 Anaerostipes hadrus ERR1022422, a genome-scale metabolic model of Anaerostipes hadrus ERR1022422, version 2.01. It holds 3 reactions and 5 genes.

1. AMP,sulfite:(FAD) oxidoreductase, EC 1.8.99.2
   AMP + FAD + 2 H+ + Sulfite <=> 5-adenylyl sulfate(2-) + FADH2  (cytosol)
   Genes: ERR1022422.contigs.RAST.CDS.2436 and ERR1022422.contigs.RAST.CDS.2435

2. Sulfate adenyltransferase, EC 2.7.7.4
   ATP + GTP + H2O + sulfate => 5-adenylyl sulfate(2-) + GDP + phosphate + Diphosphate  (cytosol)
   Genes: ERR1022422.contigs.RAST.CDS.2433 and ERR1022422.contigs.RAST.CDS.2434

3. Thioredoxin reductase (EC 1.8.1.9)
   H+ + NADPH + Oxidized thioredoxin <=> NADP+ + Reduced thioredoxin  (cytosol)
   Genes: ERR1022422.contigs.RAST.CDS.1740